Organism: Denitromonas halophila. Proteins placed by automatic annotation (unreviewed entries).

Member: phosphoenolpyruvate carboxykinase (GTP) (EC 4.1.1.32). Genes: pckG (FHP91_18690, A0A557QG83)
  oxaloacetate + GTP = phosphoenolpyruvate + GDP + CO2 [RHEA:10388]
Member: pyruvate, water dikinase (EC 2.7.9.2). Genes: ppsA (FHP91_16870, A0A557QKK6)
  pyruvate + ATP + H2O = phosphoenolpyruvate + AMP + phosphate + 2 H(+) [RHEA:11364]
Member: glucose-6-phosphate isomerase (EC 5.3.1.9). Genes: pgi (FHP91_01085, A0A557R2W1)
  alpha-D-glucose 6-phosphate = beta-D-fructose 6-phosphate [RHEA:11816]
Member: triose-phosphate isomerase (EC 5.3.1.1). Genes: tpiA (FHP91_12505, A0A557QQW3)
  D-glyceraldehyde 3-phosphate = dihydroxyacetone phosphate [RHEA:18585]
Member: pyruvate carboxylase (EC 6.4.1.1). Genes: FHP91_01735 (A0A557R2U6)
  hydrogencarbonate + pyruvate + ATP = oxaloacetate + ADP + phosphate + H(+) [RHEA:20844]

Pathway: gluconeogenesis (carbohydrate biosynthesis) in Denitromonas halophila.
